Carbohydrate-active enzymes of one genome, by CAZy family (locus or protein name [GenBank protein]).
Glycoside Hydrolases (GH) in 89 proteins; GlycosylTransferases (GT) in 45 proteins; Polysaccharide Lyases (PL) in 3 proteins; Carbohydrate Esterases (CE) in 5 proteins; Carbohydrate-Binding Modules (CBM) in 16 proteins

GH2
  QN240_06345 [WOS50430.1]
  QN240_04215 (GalA) [WOS50041.1]
  QN240_14975 (GalA) [WOS48078.1]
GH3
  QN240_06340 [WOS50429.1]
  QN240_02550 [WOS49741.1]
  QN240_14865 (NagZ) [WOS48058.1]
  QN240_08460 [WOS50818.1]
  QN240_11475 [WOS47439.1]
  QN240_02480 [WOS49728.1]
  QN240_02575 [WOS51232.1]
GH4
  QN240_06315 [WOS50424.1]
GH5
  QN240_00715 [WOS49408.1]
  QN240_01910 [WOS51222.1]
  QN240_19830 [WOS48976.1]
  QN240_00725 [WOS49410.1]
  QN240_00720 [WOS49409.1]
GH5+CBM2
  QN240_19125 [WOS48842.1]
  QN240_19120 [WOS48841.1]
GH8
  QN240_17860 (BcsZ) [WOS48602.1]
GH9
  QN240_13665 [WOS51362.1]
GH12
  QN240_04425 [WOS50080.1]
GH13
  QN240_03705 (TreY) [WOS51246.1]
  QN240_17575 [WOS51404.1]
  QN240_04510 [WOS50095.1]
  QN240_08095 [WOS51300.1]
  QN240_08070 [WOS50746.1]
  QN240_03395 (TreS) [WOS49894.1]
GH15
  QN240_20630 [WOS49129.1]
  QN240_08735 [WOS50871.1]
  QN240_05665 [WOS50308.1]
GH18
  QN240_06545 [WOS51283.1]
  QN240_06355 [WOS50432.1]
GH19
  QN240_19920 (fragment) [WOS48993.1]
GH20+CBM6
  QN240_06350 [WOS50431.1]
GH23
  QN240_07850 [WOS50708.1]
  QN240_20160 [WOS49040.1]
  QN240_19155 [WOS48848.1]
  QN240_04270 [WOS51255.1]
GH23+CBM50
  QN240_16235 [WOS48308.1]
  QN240_14145 [WOS47927.1]
GH28
  QN240_03985 [WOS51250.1]
GH29
  QN240_06250 [WOS50411.1]
  QN240_06360 [WOS50433.1]
GH30
  QN240_19290 [WOS48874.1]
GH31
  QN240_11540 [WOS47449.1]
GH33
  QN240_06245 [WOS50410.1]
GH35
  QN240_06300 [WOS50421.1]
  QN240_06330 [WOS50427.1]
  QN240_11545 [WOS47450.1]
GH37
  QN240_19150 (TreA) [WOS48847.1]
GH42
  QN240_19285 [WOS48873.1]
GH43
  QN240_02585 [WOS51233.1]
  QN240_13775 [WOS47860.1]
  QN240_00820 [WOS49429.1]
GH43+CBM91
  QN240_02570 [WOS49743.1]
GH51
  QN240_15120 [WOS48107.1]
GH53
  QN240_04045 [WOS50009.1]
  QN240_14970 [WOS48077.1]
GH67
  QN240_02560 [WOS51230.1]
GH73
  QN240_10720 (FlgJ) [WOS47298.1]
GH77
  QN240_03710 (MalQ) [WOS49950.1]
GH84
  QN240_19545 [WOS48922.1]
GH89
  QN240_04220 [WOS50042.1]
GH92
  QN240_06305 [WOS50422.1]
  QN240_03455 [WOS49905.1]
  QN240_03385 [WOS49893.1]
  QN240_03465 [WOS49906.1]
GH97
  QN240_08080 [WOS50748.1]
GH103
  QN240_03990 (MltB) [WOS50000.1]
GH108
  QN240_14740 [WOS48035.1]
  QN240_09105 [WOS50941.1]
GH113
  QN240_17890 [WOS51410.1]
GH121
  QN240_13780 (fragment) [WOS51363.1]
GH125
  QN240_06310 [WOS50423.1]
GH127
  QN240_13360 [WOS47780.1]
GH144
  QN240_12630 [WOS47641.1]
GH146
  QN240_13765 [WOS47858.1]
GH186
  QN240_21400 [WOS49268.1]
GHnc
  QN240_02620 [WOS49749.1]
  QN240_15900 (MltG) [WOS48251.1]
  QN240_03995 [WOS50001.1]
GHnc+GH13
  QN240_03390 [WOS51241.1]
GT2
  QN240_20920 [WOS49181.1]
  QN240_15955 [WOS48261.1]
  QN240_03750 (MdoH) [WOS51247.1]
  QN240_17870 (BcsA) [WOS48604.1]
  QN240_18920 [WOS48802.1]
  QN240_06105 [WOS50386.1]
  QN240_20675 [WOS49136.1]
  QN240_03325 [WOS49882.1]
  QN240_10415 [WOS51175.1]
  QN240_06500 [WOS50457.1]
  QN240_17900 [WOS51411.1]
  QN240_17910 [WOS48610.1]
GT2+GT2+GTnc
  QN240_10830 [WOS51334.1]
GT4
  QN240_19005 [WOS48818.1]
  QN240_05350 [WOS50253.1]
  QN240_16355 [WOS48324.1]
  QN240_19030 [WOS48823.1]
  QN240_18260 [WOS48675.1]
  QN240_10380 [WOS51168.1]
  QN240_08180 [WOS50764.1]
  QN240_04605 [WOS50112.1]
  QN240_10375 [WOS51167.1]
  QN240_19000 [WOS48817.1]
GT5
  QN240_03725 (GlgA) [WOS49953.1]
GT9
  QN240_16185 [WOS51393.1]
GT19
  QN240_07140 (LpxB) [WOS50575.1]
GT20
  QN240_05660 (OtsA) [WOS50307.1]
GT26
  QN240_19025 [WOS48822.1]
  QN240_08205 [WOS50769.1]
GT28
  QN240_17655 (MurG) [WOS48567.1]
GT30
  QN240_04620 (WaaA) [WOS50115.1]
GT41
  QN240_16925 [WOS48431.1]
GT51
  QN240_15720 (PbpC) [WOS48220.1]
  QN240_06110 (MrcB) [WOS50387.1]
  QN240_06495 (MtgA) [WOS51281.1]
  QN240_05000 [WOS50186.1]
GT70
  QN240_08195 (fragment) [WOS50767.1]
GT94
  QN240_08185 [WOS50765.1]
GT119
  QN240_17660 (FtsW) [WOS48568.1]
  QN240_03975 (RodA) [WOS49998.1]
GT121
  QN240_03320 [WOS49881.1]
GTnc
  QN240_17935 [WOS51412.1]
  QN240_15580 [WOS48194.1]
  QN240_03315 [WOS49880.1]
PL1
  QN240_06785 [WOS50507.1]
  QN240_18080 [WOS48641.1]
PL4
  QN240_16200 [WOS48302.1]
CE8
  QN240_12940 [WOS47698.1]
CE9
  QN240_04250 (NagA) [WOS50047.1]
CE11
  QN240_17625 (LpxC) [WOS48561.1]
CE20
  QN240_02565 [WOS51231.1]
  QN240_11550 [WOS47451.1]
CBM13+CBM13
  QN240_16620 [WOS48376.1]
CBM35+GH39+CBM35+CBM35
  QN240_15160 [WOS48115.1]
CBM48+GH13
  QN240_03715 (TreZ) [WOS49951.1]
  QN240_03695 (GlgX) [WOS49948.1]
  QN240_03400 (GlgB) [WOS49895.1]
  QN240_03720 [WOS49952.1]
  QN240_11665 (GlgX) [WOS47471.1]
CBM50
  QN240_12025 [WOS47534.1]
  QN240_03290 [WOS49875.1]
  QN240_03115 [WOS49842.1]

Together, these records describe Xanthomonas rydalmerensis DAR34881.